# Inositol phosphate metabolism - Macrobrachium nipponense (oriental river prawn)
KEGG pathway mnz00562
Organism: Macrobrachium nipponense (oriental river prawn) (Eukaryotes > Animals > other Arthropods > Crustaceans)
Derived from the reference map by orthology, which does not show that the pathway is active here.
Class: Metabolism > Carbohydrate metabolism

Inositol phosphate metabolism, PI=> PIP2 => Ins(1,4,5)P3 => Ins(1,3,4,5)P4 (module M00130, complete in this genome):
Step 1: 1-Phosphatidyl-D-myo-inositol => 1-Phosphatidyl-1D-myo-inositol 4-phosphate. ATP + 1-Phosphatidyl-D-myo-inositol <=> ADP + 1-Phosphatidyl-1D-myo-inositol 4-phosphate (R03361, EC 2.7.1.67). Catalysed by phosphatidylinositol 4-kinase A: Pi4KIIIalpha (135205641); phosphatidylinositol 4-kinase type 2: Pi4KIIalpha (135209104); phosphatidylinositol 4-kinase B: fwd (135195595).
Step 2: 1-Phosphatidyl-1D-myo-inositol 4-phosphate => 1-Phosphatidyl-D-myo-inositol 4,5-bisphosphate. ATP + 1-Phosphatidyl-1D-myo-inositol 4-phosphate <=> ADP + 1-Phosphatidyl-D-myo-inositol 4,5-bisphosphate (R03469, EC 2.7.1.68). Catalysed by 1-phosphatidylinositol-4-phosphate 5-kinase: PIP5K59B (135215473).
Step 3: 1-Phosphatidyl-D-myo-inositol 4,5-bisphosphate => D-myo-Inositol 1,4,5-trisphosphate. 1-Phosphatidyl-D-myo-inositol 4,5-bisphosphate + H2O <=> D-myo-Inositol 1,4,5-trisphosphate + 1,2-Diacyl-sn-glycerol (R03435, EC 3.1.4.11). Catalysed by phosphatidylinositol phospholipase C, gamma-1: sl (135220808); phosphatidylinositol phospholipase C, delta: 135217861; phosphatidylinositol phospholipase C, beta: norpA (135207246), Plc21C (135210724); phosphatidylinositol phospholipase C, epsilon: 135195003.
Step 4: D-myo-Inositol 1,4,5-trisphosphate => 1D-myo-Inositol 1,3,4,5-tetrakisphosphate. ATP + D-myo-Inositol 1,4,5-trisphosphate <=> ADP + 1D-myo-Inositol 1,3,4,5-tetrakisphosphate (R03433, EC 2.7.1.127). Catalysed by 1D-myo-inositol-triphosphate 3-kinase: IP3K1 (135204771), 135219106.

Inositol phosphate metabolism, Ins(1,3,4,5)P4 => Ins(1,3,4)P3 => myo-inositol (module M00131, partly present):
Step 1: 1D-myo-Inositol 1,3,4,5-tetrakisphosphate => 1D-myo-Inositol 1,3,4-trisphosphate. 1D-myo-Inositol 1,3,4,5-tetrakisphosphate + H2O <=> 1D-myo-Inositol 1,3,4-trisphosphate + Orthophosphate (R03430, EC 3.1.3.56). Catalysed by inositol polyphosphate 5-phosphatase INPP5A: 5PtaseI (135206655).
Step 2: 1D-myo-Inositol 1,3,4-trisphosphate => D-myo-Inositol 3,4-bisphosphate. 1D-myo-Inositol 1,3,4-trisphosphate + H2O <=> D-myo-Inositol 3,4-bisphosphate + Orthophosphate (R03427, EC 3.1.3.57). Catalysed by inositol polyphosphate 1-phosphatase: Ipp (135197803).
Step 3: D-myo-Inositol 3,4-bisphosphate => 1D-myo-Inositol 3-phosphate. Reaction R04372. No gene is listed for this step.
Step 4: 1D-myo-Inositol 3-phosphate => myo-Inositol. 1D-myo-Inositol 3-phosphate + H2O <=> myo-Inositol + Orthophosphate (R01187, EC 3.1.3.25). Catalysed by myo-inositol-1(or 4)-monophosphatase: 135218355.

Further reactions:
- 1D-myo-Inositol 1,3,4-trisphosphate => 1D-myo-Inositol 1,3,4,6-tetrakisphosphate. ATP + 1D-myo-Inositol 1,3,4-trisphosphate <=> ADP + 1D-myo-Inositol 1,3,4,6-tetrakisphosphate (R03429, EC 2.7.1.159). Catalysed by inositol-1,3,4-trisphosphate 5/6-kinase / inositol-tetrakisphosphate 1-kinase: 135219102.
- 1-Phosphatidyl-D-myo-inositol => Inositol 1-phosphate. 1-Phosphatidyl-D-myo-inositol + H2O <=> Inositol 1-phosphate + 1,2-Diacyl-sn-glycerol (R03332, EC 3.1.4.11). Catalysed by phosphatidylinositol phospholipase C, gamma-1: sl; phosphatidylinositol phospholipase C, delta: 135217861; phosphatidylinositol phospholipase C, beta: norpA, Plc21C; phosphatidylinositol phospholipase C, epsilon: 135195003.
- Inositol 1-phosphate => myo-Inositol. Inositol 1-phosphate + H2O <=> myo-Inositol + Orthophosphate (R01185, EC 3.1.3.25). Catalysed by myo-inositol-1(or 4)-monophosphatase: 135218355.
- myo-Inositol <=> 2,4,6/3,5-Pentahydroxycyclohexanone. myo-Inositol + NAD+ <=> 2,4,6/3,5-Pentahydroxycyclohexanone + NADH + H+ (R01183, EC 1.1.1.18). Catalysed by myo-inositol 2-dehydrogenase / D-chiro-inositol 1-dehydrogenase: 135206937.
- 3-Oxopropanoate => Acetyl-CoA. 3-Oxopropanoate + CoA + NAD+ <=> Acetyl-CoA + CO2 + NADH + H+ (R00705, EC 1.2.1.18, 1.2.1.27). Catalysed by malonate-semialdehyde dehydrogenase (acetylating) / methylmalonate-semialdehyde dehydrogenase: 135216206.
- 3-Oxopropanoate => Acetyl-CoA. 3-Oxopropanoate + CoA + NADP+ <=> Acetyl-CoA + CO2 + NADPH + H+ (R00706, EC 1.2.1.18). Catalysed by malonate-semialdehyde dehydrogenase (acetylating) / methylmalonate-semialdehyde dehydrogenase: 135216206.
- Glycerone phosphate => D-Glyceraldehyde 3-phosphate. D-Glyceraldehyde 3-phosphate <=> Glycerone phosphate (R01015, EC 5.3.1.1). Catalysed by triosephosphate isomerase (TIM): 135221529, 135195714, 135195808, 135212757, 135212911.
- myo-Inositol => D-Glucuronate. myo-Inositol + Oxygen <=> D-Glucuronate + H2O (R01184, EC 1.13.99.1). Catalysed by inositol oxygenase: 135206963.
- myo-Inositol => 1-Phosphatidyl-D-myo-inositol. CDP-diacylglycerol + myo-Inositol <=> CMP + 1-Phosphatidyl-D-myo-inositol (R01802, EC 2.7.8.11). Catalysed by CDP-diacylglycerol--inositol 3-phosphatidyltransferase: Pis (135204223).
- 1-Phosphatidyl-D-myo-inositol => 1-Phosphatidyl-1D-myo-inositol 3-phosphate. ATP + 1-Phosphatidyl-D-myo-inositol <=> ADP + 1-Phosphatidyl-1D-myo-inositol 3-phosphate (R03362, EC 2.7.1.137, 2.7.1.154). Catalysed by phosphatidylinositol 3-kinase: Pi3K59F (135216713); phosphatidylinositol-4-phosphate 3-kinase: Pi3K68D (135214478).
- 1-Phosphatidyl-1D-myo-inositol 3-phosphate => 1-Phosphatidyl-D-myo-inositol. 1-Phosphatidyl-1D-myo-inositol 3-phosphate + H2O <=> 1-Phosphatidyl-D-myo-inositol + Orthophosphate (R03363, EC 3.1.3.67). Catalysed by phosphatidylinositol-3,4,5-trisphosphate 3-phosphatase and dual-specificity protein phosphatase PTEN: 135210060.
- Phosphatidylinositol-3,4,5-trisphosphate => 1-Phosphatidyl-D-myo-inositol 4,5-bisphosphate. Phosphatidylinositol-3,4,5-trisphosphate + H2O <=> 1-Phosphatidyl-D-myo-inositol 4,5-bisphosphate + Orthophosphate (R04513, EC 3.1.3.67). Catalysed by phosphatidylinositol-3,4,5-trisphosphate 3-phosphatase and dual-specificity protein phosphatase PTEN: 135210060.
- 1-Phosphatidyl-D-myo-inositol 4,5-bisphosphate => 1-Phosphatidyl-1D-myo-inositol 4-phosphate. 1-Phosphatidyl-D-myo-inositol 4,5-bisphosphate + H2O <=> 1-Phosphatidyl-1D-myo-inositol 4-phosphate + Orthophosphate (R04404, EC 3.1.3.36). Catalysed by inositol polyphosphate 5-phosphatase INPP5B/F: 135207770, 135207904; inositol polyphosphate 5-phosphatase INPP5E: INPP5E (135205792); synaptojanin: 135209518, 135209598.
- 1-Phosphatidyl-1D-myo-inositol 4-phosphate => 1-Phosphatidyl-1D-myo-inositol 3,4-bisphosphate. ATP + 1-Phosphatidyl-1D-myo-inositol 4-phosphate <=> ADP + 1-Phosphatidyl-1D-myo-inositol 3,4-bisphosphate (R05795, EC 2.7.1.154). Catalysed by phosphatidylinositol-4-phosphate 3-kinase: Pi3K68D.
- 1-Phosphatidyl-1D-myo-inositol 3-phosphate => 1-Phosphatidyl-1D-myo-inositol 3,5-bisphosphate. ATP + 1-Phosphatidyl-1D-myo-inositol 3-phosphate <=> ADP + 1-Phosphatidyl-1D-myo-inositol 3,5-bisphosphate (R05802, EC 2.7.1.150). Catalysed by 1-phosphatidylinositol-3-phosphate 5-kinase: fab1 (135197012).
- 1-Phosphatidyl-1D-myo-inositol 3,5-bisphosphate => 1-Phosphatidyl-1D-myo-inositol 5-phosphate. 1-Phosphatidyl-1D-myo-inositol 3,5-bisphosphate + H2O <=> 1-Phosphatidyl-1D-myo-inositol 5-phosphate + Orthophosphate (R10928, EC 3.1.3.95). Catalysed by myotubularin-related protein 1/2: mtm (135214390); myotubularin-related protein 3/4: 135210287; myotubularin-related protein 6/7/8: Mtmr6 (135205515).
- 1-Phosphatidyl-1D-myo-inositol 5-phosphate => 1-Phosphatidyl-D-myo-inositol 4,5-bisphosphate. ATP + 1-Phosphatidyl-1D-myo-inositol 5-phosphate <=> ADP + 1-Phosphatidyl-D-myo-inositol 4,5-bisphosphate (R05803, EC 2.7.1.149). Catalysed by 1-phosphatidylinositol-5-phosphate 4-kinase: PIP4K (135224598).
- 1-Phosphatidyl-D-myo-inositol 4,5-bisphosphate => Phosphatidylinositol-3,4,5-trisphosphate. ATP + 1-Phosphatidyl-D-myo-inositol 4,5-bisphosphate <=> ADP + Phosphatidylinositol-3,4,5-trisphosphate (R04545, EC 2.7.1.153). Catalysed by phosphatidylinositol-4,5-bisphosphate 3-kinase catalytic subunit alpha/beta/delta: 135208716, Pi3K92E (135210171).
- Phosphatidylinositol-3,4,5-trisphosphate => 1-Phosphatidyl-1D-myo-inositol 3,4-bisphosphate. Phosphatidylinositol-3,4,5-trisphosphate + H2O <=> 1-Phosphatidyl-1D-myo-inositol 3,4-bisphosphate + Orthophosphate (R09827, EC 3.1.3.36). Catalysed by inositol polyphosphate 5-phosphatase INPP5B/F: 135207770, 135207904; inositol polyphosphate 5-phosphatase INPP5E: INPP5E; synaptojanin: 135209518, 135209598.
- 1-Phosphatidyl-1D-myo-inositol 3,5-bisphosphate => 1-Phosphatidyl-1D-myo-inositol 3-phosphate. 1-Phosphatidyl-1D-myo-inositol 3,5-bisphosphate + H2O <=> 1-Phosphatidyl-1D-myo-inositol 3-phosphate + Orthophosphate (R12124, EC 3.1.3.-). Catalysed by phosphatidylinositol 3,5-bisphosphate 5-phosphatase: FIG4 (135217463).
- 1-Phosphatidyl-1D-myo-inositol 4-phosphate => 1-Phosphatidyl-D-myo-inositol. 1-Phosphatidyl-1D-myo-inositol 4-phosphate + H2O <=> 1-Phosphatidyl-D-myo-inositol + Orthophosphate (R11680, EC 3.1.3.-). Catalysed by phosphatidylinositol 4-phosphatase: Sac1 (135202573); phosphatidylinositol 4-phosphatase: 135207366.
- D-myo-Inositol 1,4,5-trisphosphate => 1D-myo-Inositol 1,4-bisphosphate. D-myo-Inositol 1,4,5-trisphosphate + H2O <=> 1D-myo-Inositol 1,4-bisphosphate + Orthophosphate (R03394, EC 3.1.3.56). Catalysed by inositol polyphosphate 5-phosphatase INPP5A: 5PtaseI.
- 1D-myo-Inositol 1,4-bisphosphate => myo-Inositol 4-phosphate. 1D-myo-Inositol 1,4-bisphosphate + H2O <=> myo-Inositol 4-phosphate + Orthophosphate (R03393, EC 3.1.3.57). Catalysed by inositol polyphosphate 1-phosphatase: Ipp.
- myo-Inositol 4-phosphate => myo-Inositol. myo-Inositol 4-phosphate + H2O <=> myo-Inositol + Orthophosphate (R01186, EC 3.1.3.25). Catalysed by myo-inositol-1(or 4)-monophosphatase: 135218355.
- 1D-myo-Inositol 1,3,4-trisphosphate => 1D-myo-Inositol 1,3,4,5-tetrakisphosphate. ATP + 1D-myo-Inositol 1,3,4-trisphosphate <=> ADP + 1D-myo-Inositol 1,3,4,5-tetrakisphosphate (R03428, EC 2.7.1.159). Catalysed by inositol-1,3,4-trisphosphate 5/6-kinase / inositol-tetrakisphosphate 1-kinase: 135219102.
- 1D-myo-Inositol 3,4,5,6-tetrakisphosphate <=> 1D-myo-Inositol 1,3,4,5,6-pentakisphosphate. ATP + 1D-myo-Inositol 3,4,5,6-tetrakisphosphate <=> ADP + 1D-myo-Inositol 1,3,4,5,6-pentakisphosphate (R03479, EC 2.7.1.134). Catalysed by inositol-1,3,4-trisphosphate 5/6-kinase / inositol-tetrakisphosphate 1-kinase: 135219102.
- 1D-chiro-Inositol <=> 1-Keto-D-chiro-inositol. 1D-chiro-Inositol + NAD+ <=> 1-Keto-D-chiro-inositol + NADH + H+ (R09951, EC 1.1.1.369). Catalysed by myo-inositol 2-dehydrogenase / D-chiro-inositol 1-dehydrogenase: 135206937.

Modules complete in this genome:
- Inositol phosphate metabolism, PI=> PIP2 => Ins(1,4,5)P3 => Ins(1,3,4,5)P4 (M00130)
